Organism: Xenopus tropicalis

Inferred computationally, by protein orthology, from the curated human pathway; names of forms and residue numbers follow that pathway's proteins.

Steps:

(1) Wee1-mediated phosphorylation of Cyclin B1:phospho-Cdc2 complexes
Reaction: CCNB1:p-T14,T161-CDK1 + ATP => ADP + CCNB1:p-T14,Y15,T161-CDK1
Takes place in: nucleoplasm
Enzyme or catalyst: WEE1, protein tyrosine kinase activity (EC 2.7.10.2)
Negative regulators: p-S-CCNA:p-T161-CDK1
Where:
  CCNB1:p-T14,T161-CDK1 = complex of p-T14,T161-CDK1 (cdk1), ccnb1.2
  p-T14,T161-CDK1 (cdk1): with O-phospho-L-threonine at 14, O-phospho-L-threonine at 161
  CCNB1:p-T14,Y15,T161-CDK1 = complex of p-T14,Y15,T161-CDK1 (cdk1), ccnb1.2
  p-T14,Y15,T161-CDK1 (cdk1): with O-phospho-L-threonine at 161, O-phospho-L-threonine at 14, O4'-phospho-L-tyrosine at 15
  p-S-CCNA:p-T161-CDK1 = any of p-S154-CCNA2:p-T161-CDK1, p-S183-CCNA1:p-T161-CDK1
  p-S154-CCNA2:p-T161-CDK1 = complex of p-T161-CDK1 (cdk1), phospho-ccna2
  p-T161-CDK1 (cdk1): with O-phospho-L-threonine at 161
  phospho-ccna2: with O-phospho-L-serine at 154
  p-S183-CCNA1:p-T161-CDK1 = complex of p-T161-CDK1 (cdk1), phospho-ccna1
  phospho-ccna1: with O-phospho-L-serine at 183
PMID: 7743995, 1836978, 1384126, 20347419, 21900495, 8428596
Follows, from another pathway: CAK phosphorylates CDK1 bound to CCNB1
Leads on, in another pathway, to: Dephosphorylation of nuclear Cyclin B1:phospho-Cdc2 (Thr 14, Tyr15) complexes by Cdc25 phosphatases; Translocation of Cyclin B1:phospho-Cdc2 to the cytoplasm

Participating genes (5): ccna1, ccna2, ccnb1.2, cdk1, wee1

Pathway: Chk1/Chk2(Cds1) mediated inactivation of Cyclin B:Cdk1 complex
Reactome R-XTR-75035

Part of: G2/M DNA damage checkpoint